Organism: Sus scrofa

Inferred computationally, by protein orthology, from the curated human pathway; names of forms and residue numbers follow that pathway's proteins.

Steps:

1. Arachidonate is converted to HXA3/B3 by ALOX12
O2 + AA -> HXA3/B3
Location: cytosol
Catalyst: ALOX12:Fe2+, hydroperoxy icosatetraenoate isomerase activity (EC 5.4.4.7)
Where:
  AA = arachidonate
  HXA3/B3 = any of HXA3, HXB3
  HXA3 = hepoxilin A3(1-)
  HXB3 = hepoxilin B3(1-)
  ALOX12:Fe2+ = complex of ALOX12, Fe2+
Evidence (PubMed): 11115402, 15123652

Participating genes (1): ALOX12

These steps make up the pathway: Synthesis of Hepoxilins (HX) and Trioxilins (TrX)
Reactome R-SSC-2142696; GO: arachidonate metabolic process (GO:0019369)

Parent pathway: Arachidonate metabolism

Evidence (PubMed): 19244215